# Methane metabolism - Candidatus Phytoplasma asteris
KEGG pathway pase00680
Organism: Candidatus Phytoplasma asteris (Prokaryotes > Bacteria > Mycoplasmatota > Phytoplasma)
The steps and any description are KEGG's general ones. This genome's genes are matched to them by orthology.
Only part of this genome's gene assignments is listed here.
Class: Metabolism > Energy metabolism

Methane is metabolized principally by methanotrophs and methanogens in the global carbon cycle. Methanotrophs consume methane as the only source of carbon, while methanogens produce methane as a metabolic byproduct. Methylotrophs, which are microorganisms that can obtain energy for growth by oxidizing one-carbon compounds, such as methanol and methane, are situated between methanotrophs and methanogens. Methanogens can obtain energy for growth by converting a limited number of substrates to methane under anaerobic conditions. Three types of methanogenic pathways are known: CO2 to methane, methanol to methane, and acetate to methane. Methanogens use 2-mercaptoethanesulfonate (CoM; coenzyme M) as the terminal methyl carrier in methanogenesis and have four enzymes for CoM biosynthesis. Coenzyme B-Coenzyme M heterodisulfide reductase (Hdr), requiring for the final reaction steps of methanogenic pathway, is divided into two types: cytoplasmic HdrABC in most methanogens and membrane-bound HdrED in Methanosarcina species. In methanotrophs and methyltrophs methane is oxidized to form formaldehyde, which is at the diverging point for further oxidation to CO2 for energy source and assimilation for biosynthesis. There are three pathways that convert formaldehyde to C2 or C3 compounds: serine pathway, ribulose monophosphate pathway, and xylulose monophosphate pathway. The first two pathways are found in prokaryotes and the third is found in yeast. As a special case of methylotrophs, various amines can be used as carbon sources in trimethylamine metabolism.

Reactions
* Acetate <=> Acetyl phosphate. ATP + Acetate <=> ADP + Acetyl phosphate (R00315, EC 2.7.2.1). Catalysed by acetate kinase: QN326_03040.
* Glycerone phosphate <=> D-Fructose 1,6-bisphosphate. D-Fructose 1,6-bisphosphate <=> Glycerone phosphate + D-Glyceraldehyde 3-phosphate (R01068, EC 4.1.2.13). Catalysed by fructose-bisphosphate aldolase, class II: QN326_03260.
* 2-Phospho-D-glycerate <=> 3-Phospho-D-glycerate (R01518, EC 5.4.2.12). Catalysed by 2,3-bisphosphoglycerate-independent phosphoglycerate mutase: QN326_04640.
